N(7)-methylguanine-tRNA biosynthesis in Neisseria animaloris

Class: tRNA modification. Proteins placed by automatic annotation (unreviewed entries).

Member: tRNA (guanine(46)-N(7))-methyltransferase (EC 2.1.1.33). Genes: trmB (NCTC12227_00772, A0A448UB02)
  guanosine(46) in tRNA + S-adenosyl-L-methionine = N(7)-methylguanosine(46) in tRNA + S-adenosyl-L-homocysteine [RHEA:42708]
